Organism: Sorghum bicolor
Source: MapMan bin assignment (PLAZA 5.0)

Genes assigned to this bin (2):
- LOC8064159 (NADH--cytochrome b5 reductase 1)
- LOC8085384 (NADH--cytochrome b5 reductase 1)

MapMan bin: Lipid metabolism > fatty acid biosynthesis > fatty acid desaturation > electron supply > NADH:cytochrome-b5 reductase (CBR1)
Identifier: 5.1.7.1.1
Parent bin: Lipid metabolism > fatty acid biosynthesis > fatty acid desaturation > electron supply
